Organism: Kuraishia capsulata CBS 1993. Proteins placed by automatic annotation (unreviewed entries).

Member: tRNA 4-demethylwyosine synthase (AdoMet-dependent) (EC 4.1.3.44). Genes: KUCA_T00004663001 (W6MPN5)
  N(1)-methylguanosine(37) in tRNA(Phe) + pyruvate + S-adenosyl-L-methionine = 4-demethylwyosine(37) in tRNA(Phe) + 5'-deoxyadenosine + L-methionine + CO2 + H2O [RHEA:36347]
Member: tRNA(Phe) (4-demethylwyosine(37)-C(7)) aminocarboxypropyltransferase (EC 2.5.1.114). Genes: KUCA_T00005099001 (W6MUC0)
  4-demethylwyosine(37) in tRNA(Phe) + S-adenosyl-L-methionine = 4-demethyl-7-[(3S)-3-amino-3-carboxypropyl]wyosine(37) in tRNA(Phe) + S-methyl-5'-thioadenosine + H(+) [RHEA:36355]
Member: tRNA(Phe) [7-(3-amino-3-carboxypropyl)wyosine(37)-O]-methyltransferase (EC 2.1.1.290); tRNA(Phe) {7-[3-amino-3-(methoxycarbonyl)propyl]wyosine(37)-N}-methoxycarbonyltransferase (EC 2.3.1.231). Genes: KUCA_T00005332001 (W6MRK5)
  7-[(3S)-3-amino-3-carboxypropyl]wyosine(37) in tRNA(Phe) + S-adenosyl-L-methionine = 7-[(3S)-(3-amino-3-methoxycarbonyl)propyl]wyosine(37) in tRNA(Phe) + S-adenosyl-L-homocysteine [RHEA:36903]
  7-[(3S)-(3-amino-3-methoxycarbonyl)propyl]wyosine(37) in tRNA(Phe) + S-adenosyl-L-methionine + CO2 = wybutosine(37) in tRNA(Phe) + S-adenosyl-L-homocysteine + 2 H(+) [RHEA:37119]

Pathway: wybutosine-tRNA(Phe) biosynthesis (trna modification) in Kuraishia capsulata CBS 1993.
